# Carbohydrate metabolism > starch metabolism > degradation > dephosphorylation > phosphoglucan phosphatase (LSF2)

Organism: Solanum lycopersicum
Source: MapMan bin assignment (MapMan store resource 539)

Genes assigned to this bin (1):
- Solyc06g050230

Identifier: 3.2.3.2.2
Parent bin: Carbohydrate metabolism > starch metabolism > degradation > dephosphorylation
